Histidine metabolism in Kosakonia radicincitans
Subsystem of 283686.18 (emmamglass/ProbioticsAndWomensHealth), a genome-scale metabolic model of Kosakonia radicincitans. It holds 16 reactions and 26 genes.
The model file names no subsystems; reactions are grouped by the subsystem or pathway that their identifiers have in BiGG, VMH, KEGG or MetaCyc, so a group may be only a fragment of its pathway.
The model names genes by KEGG entries, such as krd:A3780_21240. These are probably homologs, not this organism's own genes.

- 4-Imidazolone-5-propanoate + H2O → N-Formimino-L-glutamate in the cytosol. 4-imidazolone-5-propanoate amidohydrolase (EC 3.5.2.7), encoded by krd:A3780_21240.
- H2O + N-Formimino-L-glutamate ⇌ N-Formyl-L-glutamate + NH3 in the cytosol. N-Formimino-L-glutamate iminohydrolase (EC 3.5.3.13), encoded by krd:A3780_21175 or mno:Mnod_1040.
- N-Formyl-L-glutamate + H2O ⇌ L-Glutamate + Formate in the cytosol. N-Formyl-L-glutamate amidohydrolase (EC 3.5.1.68), encoded by krd:A3780_21245.
- imidazole acetol-phosphate + L-Glutamate ⇌ 2-Oxoglutarate + L-histidinol-phosphate in the cytosol. 5-Amino-2-oxopentanoate:2-oxoglutarate aminotransferase (EC 2.6.1.9), encoded by kor:AWR26_09115.
- L-histidinol-phosphate + H2O → Phosphate + L-Histidinol in the cytosol. HISTIDPHOS-RXN (EC 3.1.3.15), encoded by sku:Sulku_2192 or krd:A3780_14865.
- L-Histidinol + NAD ⇌ NADH + H+ + L-Histidinal in the cytosol. Histidinol dehydrogenase (EC 1.1.1.23), encoded by bcv:Bcav_2396 or kor:AWR26_09120.
- L-Histidinal + H2O + NAD ⇌ L-Histidine + NADH + 2 H+ in the cytosol. Histidinal dehydrogenase (EC 1.1.1.23), encoded by bcv:Bcav_2396 or kor:AWR26_09120.
- L-Histidine → Urocanate + NH3 in the cytosol. L-Histidine Ammonia-Lyase (Urocanate-Forming) (EC 4.3.1.3), encoded by cof:FOZ74_06770 or krd:A3780_16330 or kor:AWR26_03320.
- 4-Imidazolone-5-propanoate ⇌ H2O + Urocanate in the cytosol. 4,5-Dihydro-4-oxo-5-imidazolepropanoate hydro-lyase (EC 4.2.1.49), encoded by krd:A3780_21235.
- Imidazole acetaldehyde + H2O + NAD ⇌ 4-Imidazoleacetate + NADH + 2 H+ in the cytosol. Imidazole acetaldehyde:NAD+ oxidoreductase (EC 1.2.1.3), encoded by krd:A3780_14545 or krd:A3780_10625.
- ATP + PRPP → PPi + H+ + Phosphoribosyl-ATP in the cytosol. Phosphoribosyladenosine Triphosphate:Pyrophosphate Phosphoribosyltransferase (EC 2.4.2.17), encoded by kor:AWR26_09125.
- Phosphoribosyl-ATP + H2O → Phosphoribosyl-AMP + PPi + 2 H+ in the cytosol. Phosphoribosyl-Atp Pyrophosphatase (EC 3.6.1.31), encoded by kor:AWR26_09090 or vff:VITFI_CDS0187.
- H2O + Phosphoribosyl-AMP ⇌ phosphoribosylformiminoaicar-phosphate in the cytosol. 1-(5-phospho-D-ribosyl)-AMP 1,6-hydrolase (EC 3.5.4.19), encoded by kor:AWR26_09090 or rtg:NCTC13098_02538 or vff:VITFI_CDS0187.
- phosphoribosylformiminoaicar-phosphate ⇌ phosphoribulosylformimino-AICAR-phosphate in the cytosol. 1-(5-Phosphoribosyl)-5-[(5-Phosphoribosylamino)Methylideneamino]Imidazole-4-Carboxamide Ketol-Isomerase (EC 5.3.1.16), encoded by chit:FW415_10855 or krd:A3780_14875 or gdi:GDI0070.
- L-Glutamine + phosphoribulosylformimino-AICAR-phosphate → D-erythro-imidazol-glycerol-phosphate + L-Glutamate + H+ + AICAR in the cytosol. GLUTAMIDOTRANS-RXN (EC 2.4.2.-, 4.1.3.-, 4.3.2.10), encoded by krd:A3780_14880 or dsl:Dacsa_2137 or rsy:RSUY_05230 or krd:A3780_14870.
- D-erythro-imidazol-glycerol-phosphate → H2O + imidazole acetol-phosphate in the cytosol. D-erythro-1-(Imidazol-4-yl)glycerol 3-phosphate hydro-lyase (EC 4.2.1.19), encoded by krd:A3780_14865.